Organism: Physcomitrium patens
Source: MapMan bin assignment (MapMan store resource 542)

Genes assigned to this bin (2):
- pp3c16_12820v3.1
- pp3c27_5530v3.1

MapMan bin: Protein translocation > endoplasmic reticulum > co-translational insertion system > accessory component Sec62
Identifier: 23.3.1.4
Parent bin: Protein translocation > endoplasmic reticulum > co-translational insertion system
